UDP-N-acetyl-alpha-D-glucosamine biosynthesis in Candidatus Finniella inopinata

Class: Nucleotide-sugar biosynthesis. Proteins placed by automatic annotation (unreviewed entries).

Sub-pathway: UDP-N-acetyl-alpha-D-glucosamine from N-acetyl-alpha-D-glucosamine 1-phosphate
Step 1 of 1: UDP-N-acetylglucosamine diphosphorylase (EC 2.7.7.23); glucosamine-1-phosphate N-acetyltransferase (EC 2.3.1.157). Genes: glmU (EQU50_06830, A0A4Q7DFU5)
  N-acetyl-alpha-D-glucosamine 1-phosphate + UTP + H(+) = UDP-N-acetyl-alpha-D-glucosamine + diphosphate [RHEA:13509]
  alpha-D-glucosamine 1-phosphate + acetyl-CoA = N-acetyl-alpha-D-glucosamine 1-phosphate + CoA + H(+) [RHEA:13725]
